Organism: Flavobacterium sufflavum. Proteins placed by automatic annotation (unreviewed entries).

Sub-pathway: (S)-dihydroorotate from bicarbonate
Step 1 of 3: carbamoyl-phosphate synthase (glutamine-hydrolyzing) (EC 6.3.5.5); glutaminase (EC 3.5.1.2). Genes: carA (EOD40_10235, A0A3S2XD91)
  hydrogencarbonate + L-glutamine + 2 ATP + H2O = carbamoyl phosphate + L-glutamate + 2 ADP + phosphate + 2 H(+) [RHEA:18633]
  L-glutamine + H2O = L-glutamate + NH4(+) [RHEA:15889]
Step 2 of 3: aspartate carbamoyltransferase (EC 2.1.3.2). Genes: pyrB (EOD40_12500, A0A437KSD2)
  carbamoyl phosphate + L-aspartate = N-carbamoyl-L-aspartate + phosphate + H(+) [RHEA:20013]

Sub-pathway: orotate from (S)-dihydroorotate (quinone route)
Step 1 of 1: dihydroorotate dehydrogenase (quinone) (EC 1.3.5.2). Genes: pyrD (EOD40_16130, A0A3S2XE99)
  (S)-dihydroorotate + a quinone = orotate + a quinol [RHEA:30187]

Sub-pathway: UMP from orotate
Step 1 of 2: orotate phosphoribosyltransferase (EC 2.4.2.10). Genes: pyrE (EOD40_13655, A0A3S3ST91)
  orotidine 5'-phosphate + diphosphate = orotate + 5-phospho-alpha-D-ribose 1-diphosphate [RHEA:10380]
Step 2 of 2: orotidine-5'-phosphate decarboxylase (EC 4.1.1.23). Genes: pyrF (EOD40_15730, A0A3S2XE65)
  orotidine 5'-phosphate + H(+) = UMP + CO2 [RHEA:11596]

Pathway: UMP biosynthesis via de novo pathway (pyrimidine metabolism) in Flavobacterium sufflavum.
